EMBL GEMs Desulfomicrobium escambiense DSM 10707: Glycine and Serine Metabolism
Organism: Desulfomicrobium escambiense DSM 10707
6 reactions and 7 genes.
The model file names no subsystems; reactions are grouped by the subsystem or pathway that their identifiers have in BiGG, VMH, KEGG or MetaCyc, so a group may be only a fragment of its pathway.

1. Glycerate kinase (GLYCK2), EC 2.7.1.31
   ATP + (R)-Glycerate -> D-Glycerate 2-phosphate + ADP + H+  (cytosol)
   Genes: WP_028575913.1

2. Phosphoserine phosphatase (L-serine) (PSP_L), EC 3.1.3.3
   H2O + O-Phospho-L-serine -> Phosphate + L-Serine  (cytosol)
   Genes: WP_028575945.1 or WP_028576235.1

3. Glycine hydroxymethyltransferase, reversible (GHMT2r), EC 2.1.2.1
   L-Serine + 5,6,7,8-Tetrahydrofolate <-> Glycine + H2O + 5,10-Methylenetetrahydrofolate  (cytosol)
   Genes: WP_028577128.1

4. Glycine C-acetyltransferase (GLYAT), EC 2.3.1.37
   Acetyl-CoA + Glycine <-> L-2-Amino-3-oxobutanoate + CoA  (cytosol)
   Genes: WP_043774676.1

5. L-serine deaminase (SERD_L), EC 4.3.1.19
   L-Serine -> Ammonium + Pyruvate  (cytosol)
   Genes: WP_028578515.1

6. L-threonine dehydrogenase (THRD), EC 1.1.1.103
   NAD+ + L-Threonine -> L-2-Amino-3-oxobutanoate + H+ + NADH  (cytosol)
   Genes: WP_028576567.1